Photosynthesis > photophosphorylation > photosystem I > assembly and maintenance > assembly factor (Y3IP1)
Solanum tuberosum, MapMan bin assignment (PLAZA 5.0)

Identifier: 1.1.4.3.6
Parent bin: Photosynthesis > photophosphorylation > photosystem I > assembly and maintenance

Genes assigned to this bin (2):
- PGSC0003DMG401011260
- PGSC0003DMG402011260
